# Purine metabolism - Sulfurospirillum sp. 1612
KEGG pathway sulu00230
Organism: Sulfurospirillum sp. 1612 (Prokaryotes > Bacteria > Campylobacterota > Sulfurospirillum)
Projected from a reference pathway through KEGG orthologs, so not all of it need apply to this organism.
Only part of this genome's gene assignments is listed here.
Class: Metabolism > Nucleotide metabolism

Adenine ribonucleotide biosynthesis, IMP => ADP,ATP (module M00049, complete in this genome)
1. IMP => N6-(1,2-Dicarboxyethyl)-AMP. Reaction R01135.
2. N6-(1,2-Dicarboxyethyl)-AMP => AMP. N6-(1,2-Dicarboxyethyl)-AMP <=> Fumarate + AMP (R01083, EC 4.3.2.2). Catalysed by adenylosuccinate lyase: purB (SFB89_00245).
3. AMP <=> ADP. Reaction R00127 or R00333.
4. ADP <=> ATP. ATP + NDP <=> ADP + Nucleoside triphosphate (R00331, EC 2.7.4.6). Catalysed by nucleoside-diphosphate kinase: ndk (SFB89_01985).

De novo purine biosynthesis, PRPP + glutamine => IMP (module M00048, partly present)
1. 5-Phospho-alpha-D-ribose 1-diphosphate + L-Glutamine => 5-Phosphoribosylamine. 5-Phosphoribosylamine + Diphosphate + L-Glutamate <=> L-Glutamine + 5-Phospho-alpha-D-ribose 1-diphosphate + H2O (R01072, EC 2.4.2.14). Catalysed by amidophosphoribosyltransferase: purF (SFB89_01465).
2. 5-Phosphoribosylamine => 5'-Phosphoribosylglycinamide. Reaction R04144.
3. 5'-Phosphoribosylglycinamide => 5'-Phosphoribosyl-N-formylglycinamide. 10-Formyltetrahydrofolate + 5'-Phosphoribosylglycinamide <=> Tetrahydrofolate + 5'-Phosphoribosyl-N-formylglycinamide (R04325, EC 2.1.2.2). Catalysed by phosphoribosylglycinamide formyltransferase 1: purN (SFB89_00505).
4. 5'-Phosphoribosyl-N-formylglycinamide => 2-(Formamido)-N1-(5'-phosphoribosyl)acetamidine. ATP + 5'-Phosphoribosyl-N-formylglycinamide + L-Glutamine + H2O <=> ADP + Orthophosphate + 2-(Formamido)-N1-(5'-phosphoribosyl)acetamidine + L-Glutamate (R04463, EC 6.3.5.3). Catalysed by phosphoribosylformylglycinamidine synthase subunit PurS: purS (SFB89_04395); phosphoribosylformylglycinamidine synthase subunit PurQ / glutaminase: purQ (SFB89_04390); phosphoribosylformylglycinamidine synthase subunit PurL: purL (SFB89_04505).
5. 2-(Formamido)-N1-(5'-phosphoribosyl)acetamidine => Aminoimidazole ribotide. ATP + 2-(Formamido)-N1-(5'-phosphoribosyl)acetamidine <=> ADP + Orthophosphate + Aminoimidazole ribotide (R04208, EC 6.3.3.1). Catalysed by phosphoribosylformylglycinamidine cyclo-ligase: purM (SFB89_00325).
6. Aminoimidazole ribotide => 5-Carboxyamino-1-(5-phospho-D-ribosyl)imidazole. Reaction R07404.
7. 5-Carboxyamino-1-(5-phospho-D-ribosyl)imidazole <=> 1-(5-Phospho-D-ribosyl)-5-amino-4-imidazolecarboxylate. Reaction R07405.
8. 1-(5-Phospho-D-ribosyl)-5-amino-4-imidazolecarboxylate <=> 1-(5'-Phosphoribosyl)-5-amino-4-(N-succinocarboxamide)-imidazole. Reaction R04591.
9. 1-(5'-Phosphoribosyl)-5-amino-4-(N-succinocarboxamide)-imidazole <=> 1-(5'-Phosphoribosyl)-5-amino-4-imidazolecarboxamide. 1-(5'-Phosphoribosyl)-5-amino-4-(N-succinocarboxamide)-imidazole <=> Fumarate + 1-(5'-Phosphoribosyl)-5-amino-4-imidazolecarboxamide (R04559, EC 4.3.2.2). Catalysed by adenylosuccinate lyase: purB.
10. 1-(5'-Phosphoribosyl)-5-amino-4-imidazolecarboxamide => 1-(5'-Phosphoribosyl)-5-formamido-4-imidazolecarboxamide. 10-Formyltetrahydrofolate + 1-(5'-Phosphoribosyl)-5-amino-4-imidazolecarboxamide <=> Tetrahydrofolate + 1-(5'-Phosphoribosyl)-5-formamido-4-imidazolecarboxamide (R04560, EC 2.1.2.3). Catalysed by phosphoribosylaminoimidazolecarboxamide formyltransferase / IMP cyclohydrolase: purH (SFB89_07230).
11. 1-(5'-Phosphoribosyl)-5-formamido-4-imidazolecarboxamide <=> IMP. IMP + H2O <=> 1-(5'-Phosphoribosyl)-5-formamido-4-imidazolecarboxamide (R01127, EC 3.5.4.10). Catalysed by phosphoribosylaminoimidazolecarboxamide formyltransferase / IMP cyclohydrolase: purH.

Guanine ribonucleotide biosynthesis, IMP => GDP,GTP (module M00050, partly present)
1. IMP => Xanthosine 5'-phosphate. Reaction R01130.
2. Xanthosine 5'-phosphate => GMP. Reaction R01230 or R01231.
3. GMP <=> GDP. ATP + GMP <=> ADP + GDP (R00332, EC 2.7.4.8). Catalysed by guanylate kinase: gmk (SFB89_09740).
4. GDP <=> GTP. ATP + GDP <=> ADP + GTP (R00330, EC 2.7.4.6). Catalysed by nucleoside-diphosphate kinase: ndk.

Further reactions
  IMP => Inosine. IMP + H2O <=> Inosine + Orthophosphate (R01126, EC 3.1.3.5). Catalysed by 5'/3'-nucleotidase: surE (SFB89_01565).
  AMP => Adenosine. AMP + H2O <=> Adenosine + Orthophosphate (R00183, EC 3.1.3.5). Catalysed by 5'/3'-nucleotidase: surE.
  GMP => Guanosine. GMP + H2O <=> Guanosine + Orthophosphate (R01227, EC 3.1.3.5). Catalysed by 5'/3'-nucleotidase: surE.
  dADP <=> dATP. ATP + dADP <=> ADP + dATP (R01137, EC 2.7.4.6). Catalysed by nucleoside-diphosphate kinase: ndk.
  dAMP <=> Deoxyadenosine. dAMP + H2O <=> Deoxyadenosine + Orthophosphate (R02088, EC 3.1.3.5). Catalysed by 5'/3'-nucleotidase: surE.
  Xanthosine 5'-phosphate => Xanthosine. Xanthosine 5'-phosphate + H2O <=> Xanthosine + Orthophosphate (R02719, EC 3.1.3.5). Catalysed by 5'/3'-nucleotidase: surE.
  Urea => HCO3- + Ammonia. Urea + 2 H2O <=> HCO3- + 2 Ammonia (R13420, EC 3.5.1.5). Catalysed by urease subunit alpha: ureC (SFB89_11390).
  dGDP <=> dGTP. ATP + dGDP <=> ADP + dGTP (R01857, EC 2.7.4.6). Catalysed by nucleoside-diphosphate kinase: ndk.
  dGTP => dGMP. dGTP + H2O <=> dGMP + Diphosphate (R01855, EC 3.6.1.-). Catalysed by XTP/dITP diphosphohydrolase: rdgB (SFB89_11315).
  dGMP <=> Deoxyguanosine. dGMP + H2O <=> Deoxyguanosine + Orthophosphate (R01968, EC 3.1.3.5). Catalysed by 5'/3'-nucleotidase: surE.
  dGMP <=> dGDP. ATP + dGMP <=> ADP + dGDP (R02090, EC 2.7.4.8). Catalysed by guanylate kinase: gmk.
  N6-Succino-2-amino-2'-deoxyadenylate => dZMP. N6-Succino-2-amino-2'-deoxyadenylate <=> dZMP + Fumarate (R12851, EC 4.3.2.2). Catalysed by adenylosuccinate lyase: purB.
  dZMP => dZDP. dZMP + ATP <=> dZDP + ADP (R12852, EC 2.7.4.8). Catalysed by guanylate kinase: gmk.
  dZDP => dZTP. dZDP + ATP <=> dZTP + ADP (R12853, EC 2.7.4.6). Catalysed by nucleoside-diphosphate kinase: ndk.
  Guanosine 3'-diphosphate 5'-triphosphate <=> Guanosine 3',5'-bis(diphosphate). Guanosine 3'-diphosphate 5'-triphosphate + H2O <=> Guanosine 3',5'-bis(diphosphate) + Orthophosphate (R03409, EC 3.6.1.11, 3.6.1.40). Catalysed by exopolyphosphatase / guanosine-5'-triphosphate,3'-diphosphate pyrophosphatase: SFB89_05920.
  IDP <=> ITP. ATP + IDP <=> ADP + ITP (R00722, EC 2.7.4.6). Catalysed by nucleoside-diphosphate kinase: ndk.
  ITP => IMP. ITP + H2O <=> IMP + Diphosphate (R00720, EC 3.6.1.66). Catalysed by XTP/dITP diphosphohydrolase: rdgB.
  alpha-D-Ribose 1-phosphate <=> D-Ribose 5-phosphate (R01057, EC 5.4.2.2). Catalysed by phosphoglucomutase: pgm (SFB89_08200).
  XTP => Xanthosine 5'-phosphate. XTP + H2O <=> Xanthosine 5'-phosphate + Diphosphate (R02720, EC 3.6.1.66). Catalysed by XTP/dITP diphosphohydrolase: rdgB.
  dIDP <=> dITP. ATP + dIDP <=> ADP + dITP (R03530, EC 2.7.4.6). Catalysed by nucleoside-diphosphate kinase: ndk.
  dITP => 2'-Deoxyinosine 5'-phosphate. dITP + H2O <=> 2'-Deoxyinosine 5'-phosphate + Diphosphate (R03531, EC 3.6.1.66). Catalysed by XTP/dITP diphosphohydrolase: rdgB.
  3'-AMP => Adenosine. 3'-AMP + H2O <=> Adenosine + Orthophosphate (R01562, EC 3.1.3.6). Catalysed by 5'/3'-nucleotidase: surE.
  Guanosine 3'-phosphate => Guanosine. Guanosine 3'-phosphate + H2O <=> Guanosine + Orthophosphate (R02148, EC 3.1.3.6). Catalysed by 5'/3'-nucleotidase: surE.

Modules complete in this genome
  Adenine ribonucleotide biosynthesis, IMP => ADP,ATP (M00049)
